(R)-pantothenate biosynthesis in Oxalobacter paraformigenes

Class: Cofactor biosynthesis. Proteins placed by automatic annotation (unreviewed entries).

Sub-pathway: (R)-pantoate from 3-methyl-2-oxobutanoate
Step 1 of 2: 3-methyl-2-oxobutanoate hydroxymethyltransferase (EC 2.1.2.11). Genes: panB (OFAG_01481, C3X542)
  (6R)-5,10-methylene-5,6,7,8-tetrahydrofolate + 3-methyl-2-oxobutanoate + H2O = 2-dehydropantoate + (6S)-5,6,7,8-tetrahydrofolate [RHEA:11824]
Step 2 of 2: 2-dehydropantoate 2-reductase (EC 1.1.1.169). Genes: OFAG_00086 (C3X720), OFAG_02106 (C3X759)
  (R)-pantoate + NADP(+) = 2-dehydropantoate + NADPH + H(+) [RHEA:16233]

Sub-pathway: beta-alanine from L-aspartate
Step 1 of 1: aspartate 1-decarboxylase (EC 4.1.1.11). Genes: panD (OFAG_01503, C3X564)
  L-aspartate + H(+) = beta-alanine + CO2 [RHEA:19497]

Sub-pathway: (R)-pantothenate from (R)-pantoate and beta-alanine
Step 1 of 1: pantoate--beta-alanine ligase (AMP-forming) (EC 6.3.2.1). Genes: panC (OFAG_01247, C3X4F8)
  (R)-pantoate + beta-alanine + ATP = (R)-pantothenate + AMP + diphosphate + H(+) [RHEA:10912]
